Pathway: Nitrogen metabolism - Orrella daihaiensis
KEGG pathway odh00910
Organism: Orrella daihaiensis (Prokaryotes > Bacteria > Betaproteobacteria > Orrella)
Derived from the reference map by orthology, which does not show that the pathway is active here.
Only part of this genome's gene assignments is listed here.
Class: Metabolism > Energy metabolism

Dissimilatory nitrate reduction, nitrate => ammonia (module M00530, partly present):
1) Nitrate => Nitrite. Nitrite + Acceptor + H2O <=> Nitrate + Reduced acceptor (R00798, EC 1.7.99.-). Catalysed by nitrate reductase / nitrite oxidoreductase, alpha subunit: DHf2319_03415; nitrate reductase / nitrite oxidoreductase, beta subunit: narH (DHf2319_03420); nitrate reductase gamma subunit: narI (DHf2319_03430). Alternatively: Nitrate + Hydroquinone <=> Nitrite + Quinone + H2O (R09497, EC 1.7.5.1). Catalysed by nitrate reductase / nitrite oxidoreductase, alpha subunit: DHf2319_03415; nitrate reductase / nitrite oxidoreductase, beta subunit: narH; nitrate reductase gamma subunit: narI.
2) Nitrite => Ammonia. Reaction R00787 or R05712.

Further reactions:
- L-Glutamate <=> Ammonia. L-Glutamate + NAD+ + H2O <=> 2-Oxoglutarate + Ammonia + NADH + H+ (R00243, EC 1.4.1.3). Catalysed by glutamate dehydrogenase (NAD(P)+): DHf2319_11430.
- L-Glutamate <=> Ammonia. L-Glutamate + NADP+ + H2O <=> 2-Oxoglutarate + Ammonia + NADPH + H+ (R00248, EC 1.4.1.13, 1.4.1.3). Catalysed by glutamate dehydrogenase (NAD(P)+): DHf2319_11430; glutamate synthase (NADPH) large chain: DHf2319_01285; glutamate synthase (NADPH) small chain: DHf2319_01290.
- L-Glutamine => L-Glutamate. 2 L-Glutamate + NADP+ <=> L-Glutamine + 2-Oxoglutarate + NADPH + H+ (R00114, EC 1.4.1.13). Catalysed by glutamate synthase (NADPH) large chain: DHf2319_01285; glutamate synthase (NADPH) small chain: DHf2319_01290.
- CO2 => HCO3-. HCO3- + H+ <=> CO2 + H2O (R10092, EC 4.2.1.1). Catalysed by carbonic anhydrase: DHf2319_12015, can (DHf2319_12775).
- 2-Nitropropane => Nitrite. Ethylnitronate + Oxygen + Reduced FMN <=> Acetaldehyde + Nitrite + FMN + H2O (R00025, EC 1.13.12.16). Catalysed by nitronate monooxygenase: DHf2319_01490, DHf2319_03350, DHf2319_11500.
